Purine biosynthesis in Ruegeria pomeroyi DSS-3

Genome GCF_000011965.2 (Alphaproteobacteria); 16 of 20 orthologous groups present.

- PurF, Glutamine phosphoribosylpyrophosphate amidotransferase (COG0034; EC 2.4.2.14): SPO_RS13580 (WP_011048379.1, 490 aa)
  5-phospho-beta-D-ribosylamine + L-glutamate + diphosphate = 5-phospho-alpha-D-ribose 1-diphosphate + L-glutamine + H2O
- PurD, Phosphoribosylamine-glycine ligase (COG0151; EC 6.3.4.13): SPO_RS06855 (WP_011047083.1, 420 aa)
  5-phospho-beta-D-ribosylamine + glycine + ATP = N(1)-(5-phospho-beta-D-ribosyl)glycinamide + ADP + phosphate + H(+)
- PurN, Folate-dependent phosphoribosylglycinamide formyltransferase (COG0299; EC 2.1.2.2): SPO_RS10990 (WP_011047891.1, 198 aa)
  N(1)-(5-phospho-beta-D-ribosyl)glycinamide + (6R)-10-formyltetrahydrofolate = N(2)-formyl-N(1)-(5-phospho-beta-D-ribosyl)glycinamide + (6S)-5,6,7,8-tetrahydrofolate + H(+)
- PurL1, Phosphoribosylformylglycinamidine (FGAM) synthase, synthetase domain (COG0046; EC 6.3.5.3): SPO_RS09505 (WP_011047603.1, 719 aa)
  N(2)-formyl-N(1)-(5-phospho-beta-D-ribosyl)glycinamide + L-glutamine + ATP + H2O = 2-formamido-N(1)-(5-O-phospho-beta-D-ribosyl)acetamidine + L-glutamate + ADP + phosphate + H(+)
- PurL2, Phosphoribosylformylglycinamidine (FGAM) synthase, glutamine amidotransferase domain (COG0047; EC 6.3.5.3): SPO_RS09605 (WP_011047623.1, 222 aa)
  N(2)-formyl-N(1)-(5-phospho-beta-D-ribosyl)glycinamide + L-glutamine + ATP + H2O = 2-formamido-N(1)-(5-O-phospho-beta-D-ribosyl)acetamidine + L-glutamate + ADP + phosphate + H(+)
- PurS, Phosphoribosylformylglycinamidine (FGAM) synthase, PurS subunit (COG1828; EC 6.3.5.3): SPO_RS09595 (WP_011047621.1, 76 aa)
  N(2)-formyl-N(1)-(5-phospho-beta-D-ribosyl)glycinamide + L-glutamine + ATP + H2O = 2-formamido-N(1)-(5-O-phospho-beta-D-ribosyl)acetamidine + L-glutamate + ADP + phosphate + H(+)
- PurM, Phosphoribosylaminoimidazole (AIR) synthetase (COG0150; EC 6.3.3.1): SPO_RS10995 (WP_011047892.1, 348 aa)
  2-formamido-N(1)-(5-O-phospho-beta-D-ribosyl)acetamidine + ATP = 5-amino-1-(5-phospho-beta-D-ribosyl)imidazole + ADP + phosphate + H(+)
- PurK, Phosphoribosylaminoimidazole carboxylase (NCAIR synthetase) (COG0026; EC 6.3.4.18): SPO_RS04495 (WP_011046641.1, 357 aa)
  5-amino-1-(5-phospho-beta-D-ribosyl)imidazole + hydrogencarbonate + ATP = 5-carboxyamino-1-(5-phospho-D-ribosyl)imidazole + ADP + phosphate + 2 H(+)
- PurE, Phosphoribosylcarboxyaminoimidazole (NCAIR) mutase (COG0041; EC 5.4.99.18): SPO_RS04500 (WP_011046642.1, 162 aa)
  5-carboxyamino-1-(5-phospho-D-ribosyl)imidazole + H(+) = 5-amino-1-(5-phospho-D-ribosyl)imidazole-4-carboxylate
- PurC, Phosphoribosylaminoimidazole-succinocarboxamide (SAICAR) synthase (COG0152; EC 6.3.2.6): SPO_RS09590 (WP_011047620.1, 251 aa)
  5-amino-1-(5-phospho-D-ribosyl)imidazole-4-carboxylate + L-aspartate + ATP = (2S)-2-[5-amino-1-(5-phospho-beta-D-ribosyl)imidazole-4-carboxamido]succinate + ADP + phosphate + 2 H(+)
- PurB, Adenylosuccinate lyase (COG0015; EC 4.3.2.2): SPO_RS11685 (WP_011048022.1, 434 aa), SPO_RS22015 (WP_011242209.1, 445 aa)
  (1) N(6)-(1,2-dicarboxyethyl)-AMP = fumarate + AMP. (2) (2S)-2-[5-amino-1-(5-phospho-beta-D-ribosyl)imidazole-4-carboxamido]succinate = 5-amino-1-(5-phospho-beta-D-ribosyl)imidazole-4-carboxamide + fumarate
- PurH, Phosphoribosylaminoimidazolecarboxamide formyltransferase (AICAR transformylase) (COG0138; EC 2.1.2.3): SPO_RS17090 (WP_011049057.1, 529 aa)
  (6R)-10-formyltetrahydrofolate + 5-amino-1-(5-phospho-beta-D-ribosyl)imidazole-4-carboxamide = 5-formamido-1-(5-phospho-D-ribosyl)imidazole-4-carboxamide + (6S)-5,6,7,8-tetrahydrofolate
- PurA, Adenylosuccinate synthase (COG0104; EC 6.3.4.4): SPO_RS06720 (WP_011047057.1, 430 aa)
  IMP + L-aspartate + GTP = N(6)-(1,2-dicarboxyethyl)-AMP + GDP + phosphate + 2 H(+)
- GuaB, IMP dehydrogenase/GMP reductase (COG0516; EC 1.1.1.205): SPO_RS10345 (WP_011047766.1, 482 aa)
  IMP + NAD(+) + H2O = XMP + NADH + H(+)
- GuaA1, GMP synthase, glutamine amidotransferase domain (COG0518; EC 6.3.5.2): SPO_RS03850 (WP_230981769.1, 231 aa), SPO_RS05435 (WP_011046818.1, 244 aa), SPO_RS06630 (WP_011047040.1, 226 aa), SPO_RS10695 (WP_011047835.1, 519 aa), SPO_RS22305 (WP_011048739.1, 267 aa)
  XMP + L-glutamine + ATP + H2O = GMP + L-glutamate + AMP + diphosphate + 2 H(+)
- GuaA2, GMP synthase, PP-ATPase domain/subunit (COG0519; EC 6.3.5.2): SPO_RS10695 (WP_011047835.1, 519 aa)
  XMP + L-glutamine + ATP + H2O = GMP + L-glutamate + AMP + diphosphate + 2 H(+)
Not found in this genome: PurT (COG0027), PurU (COG0788), PurP (COG1759), PurO (COG3363)
